Pathway: Alanine, aspartate and glutamate metabolism - Homoserinibacter sp. YIM 151385
KEGG pathway hom00250
Organism: Homoserinibacter sp. YIM 151385 (Prokaryotes > Bacteria > Actinomycetota > Homoserinibacter)
The steps and any description are KEGG's general ones. This genome's genes are matched to them by orthology.
Class: Metabolism > Amino acid metabolism

GABA (gamma-Aminobutyrate) shunt (module M00027, partly present):
(1) L-Glutamate => 4-Aminobutanoate. Reaction R00261. No gene is listed for this step.
(2) 4-Aminobutanoate <=> Succinate semialdehyde. 4-Aminobutanoate + 2-Oxoglutarate <=> Succinate semialdehyde + L-Glutamate (R01648, EC 2.6.1.19). Catalysed by 4-aminobutyrate aminotransferase / (S)-3-amino-2-methylpropionate transaminase / 5-aminovalerate transaminase: gabT (OF852_01680), OF852_01695.
(3) Succinate semialdehyde => Succinate. Succinate semialdehyde + NAD+ + H2O <=> Succinate + NADH + H+ (R00713, EC 1.2.1.16). Catalysed by succinate-semialdehyde dehydrogenase / glutarate-semialdehyde dehydrogenase: OF852_11120, OF852_00710, OF852_07830. Alternatively: Succinate semialdehyde + NADP+ + H2O <=> Succinate + NADPH + H+ (R00714, EC 1.2.1.16, 1.2.1.79). Catalysed by succinate-semialdehyde dehydrogenase / glutarate-semialdehyde dehydrogenase: OF852_11120, OF852_00710, OF852_07830.

Further reactions:
  L-Glutamate <=> Ammonia + 2-Oxoglutarate. L-Glutamate + NADP+ + H2O <=> 2-Oxoglutarate + Ammonia + NADPH + H+ (R00248, EC 1.4.1.13, 1.4.1.4). Catalysed by glutamate dehydrogenase (NADP+): gdhA (OF852_12565); glutamate synthase (NADPH) large chain: gltB (OF852_03325); glutamate synthase (NADPH) small chain: OF852_03320.
  L-Glutamine + 2-Oxoglutarate => L-Glutamate. 2 L-Glutamate + NADP+ <=> L-Glutamine + 2-Oxoglutarate + NADPH + H+ (R00114, EC 1.4.1.13). Catalysed by glutamate synthase (NADPH) large chain: gltB; glutamate synthase (NADPH) small chain: OF852_03320.
  L-Glutamate => L-Glutamine. ATP + L-Glutamate + Ammonia <=> ADP + Orthophosphate + L-Glutamine (R00253, EC 6.3.1.2). Catalysed by glutamine synthetase: OF852_13085, glnA (OF852_02495), glnA (OF852_02530).
  L-Glutamine => Ammonia + L-Glutamate. L-Glutamine + H2O <=> L-Glutamate + Ammonia (R00256, EC 3.5.1.2, 6.3.5.5). Catalysed by carbamoyl-phosphate synthase large subunit: carB (OF852_03440); carbamoyl-phosphate synthase small subunit: carA (OF852_03445); phosphoribosylformylglycinamidine synthase subunit PurQ / glutaminase: purQ (OF852_10675).
  L-Glutamine => Carbamoyl phosphate. 2 ATP + L-Glutamine + HCO3- + H2O <=> 2 ADP + Orthophosphate + L-Glutamate + Carbamoyl phosphate (R00575, EC 6.3.5.5). Catalysed by carbamoyl-phosphate synthase large subunit: carB; carbamoyl-phosphate synthase small subunit: carA.
  L-Glutamine => D-Glucosamine 6-phosphate. L-Glutamine + D-Fructose 6-phosphate <=> L-Glutamate + D-Glucosamine 6-phosphate (R00768, EC 2.6.1.16). Catalysed by glutamine---fructose-6-phosphate transaminase (isomerizing): glmS (OF852_12440).
  L-Glutamine => 5-Phosphoribosylamine. 5-Phosphoribosylamine + Diphosphate + L-Glutamate <=> L-Glutamine + 5-Phospho-alpha-D-ribose 1-diphosphate + H2O (R01072, EC 2.4.2.14). Catalysed by amidophosphoribosyltransferase: purF (OF852_10725).
  (S)-1-Pyrroline-5-carboxylate <=> L-Glutamate. (S)-1-Pyrroline-5-carboxylate + NAD+ + 2 H2O <=> L-Glutamate + NADH + H+ (R00707, EC 1.2.1.88). Catalysed by RHH-type transcriptional regulator, proline utilization regulon repressor / proline dehydrogenase / delta 1-pyrroline-5-carboxylate dehydrogenase: OF852_09525.
  (S)-1-Pyrroline-5-carboxylate <=> L-Glutamate. (S)-1-Pyrroline-5-carboxylate + NADP+ + 2 H2O <=> L-Glutamate + NADPH + H+ (R00708, EC 1.2.1.88). Catalysed by RHH-type transcriptional regulator, proline utilization regulon repressor / proline dehydrogenase / delta 1-pyrroline-5-carboxylate dehydrogenase: OF852_09525.
  Pyruvate => L-Alanine. L-Alanine + NAD+ + H2O <=> Pyruvate + Ammonia + NADH + H+ (R00396, EC 1.4.1.1). Catalysed by alanine dehydrogenase: ald (OF852_01210).
  L-Aspartate <=> Oxaloacetate. L-Aspartate + 2-Oxoglutarate <=> Oxaloacetate + L-Glutamate (R00355, EC 2.6.1.1). Catalysed by aspartate aminotransferase: OF852_08395.
  L-Aspartate => Fumarate. L-Aspartate <=> Fumarate + Ammonia (R00490, EC 4.3.1.1). Catalysed by aspartate ammonia-lyase: OF852_02020.
  L-Aspartate => N6-(1,2-Dicarboxyethyl)-AMP. GTP + IMP + L-Aspartate <=> GDP + Orthophosphate + N6-(1,2-Dicarboxyethyl)-AMP (R01135, EC 6.3.4.4). Catalysed by adenylosuccinate synthase: OF852_10555.
  N6-(1,2-Dicarboxyethyl)-AMP => Fumarate. N6-(1,2-Dicarboxyethyl)-AMP <=> Fumarate + AMP (R01083, EC 4.3.2.2). Catalysed by adenylosuccinate lyase: purB (OF852_10120).
  L-Aspartate => N-Carbamoyl-L-aspartate. Carbamoyl phosphate + L-Aspartate <=> Orthophosphate + N-Carbamoyl-L-aspartate (R01397, EC 2.1.3.2). Catalysed by aspartate carbamoyltransferase catalytic subunit: OF852_03460.
  L-Aspartate => N-(L-Arginino)succinate. ATP + L-Citrulline + L-Aspartate <=> AMP + Diphosphate + N-(L-Arginino)succinate (R01954, EC 6.3.4.5). Catalysed by argininosuccinate synthase: argG (OF852_12205).
  N-(L-Arginino)succinate => Fumarate. N-(L-Arginino)succinate <=> Fumarate + L-Arginine (R01086, EC 4.3.2.1). Catalysed by argininosuccinate lyase: argH (OF852_04595).

Compounds on the reference map, across all species:
Ammonia; Pyruvate; L-Glutamate; 2-Oxoglutarate; Oxaloacetate; L-Alanine; Succinate; L-Aspartate; L-Glutamine; Fumarate; L-Asparagine; Citrate; Carbamoyl phosphate; Succinate semialdehyde; 4-Aminobutanoate; D-Glucosamine 6-phosphate; D-Aspartate; N-Carbamoyl-L-aspartate; 2-Oxoglutaramate; N-Acetyl-L-aspartate; 2-Oxosuccinamate; 5-Phosphoribosylamine; N-(L-Arginino)succinate; N6-(1,2-Dicarboxyethyl)-AMP; (S)-1-Pyrroline-5-carboxylate; N-Acetylaspartylglutamate; beta-Citryl-L-glutamate; N-Acetylaspartylglutamylglutamate

Related pathways:
  Glycolysis / Gluconeogenesis; Citrate cycle (TCA cycle); Arginine biosynthesis; Purine metabolism; Pyrimidine metabolism; Glycine, serine and threonine metabolism; Monobactam biosynthesis; Lysine biosynthesis; Arginine and proline metabolism; Histidine metabolism; beta-Alanine metabolism; Cyanoamino acid metabolism; D-Amino acid metabolism; Glutathione metabolism; Amino sugar and nucleotide sugar metabolism; Pyruvate metabolism; Glyoxylate and dicarboxylate metabolism; Butanoate metabolism; C5-Branched dibasic acid metabolism; Nicotinate and nicotinamide metabolism; Pantothenate and CoA biosynthesis; Porphyrin metabolism; Nitrogen metabolism
